Alanine and Aspartate Metabolism in Cupriavidus pauculus KF709
Subsystem of EMBL GEMs Cupriavidus pauculus KF709, a genome-scale metabolic model of Cupriavidus pauculus KF709. It holds 8 reactions and 14 genes.
The model file names no subsystems; reactions are grouped by the subsystem or pathway that their identifiers have in BiGG, VMH, KEGG or MetaCyc, so a group may be only a fragment of its pathway.

1. Alanine racemase, EC 5.1.1.1
   L-Alanine ⇌ D-Alanine  (cytosol)
   Genes: alr [WP_061959402_1]

2. D-Amino acid dehydrogenase, EC 1.4.99.1
   D-Alanine + FAD + H2O → FADH2 + Ammonium + Pyruvate  (cytosol)
   Genes: WP_061957599.1

3. L-alanine transaminase, EC 2.6.1.2
   2-Oxoglutarate + L-Alanine ⇌ L-Glutamate + Pyruvate  (cytosol)
   Genes: WP_061956780.1 or alaC [WP_061958018_1] or K8O84_RS17835 [WP_061958229_1] or WP_061958667.1

4. Aspartate transaminase, EC 2.6.1.1
   2-Oxoglutarate + L-Aspartate ⇌ L-Glutamate + Oxaloacetate  (cytosol)
   Genes: K8O84_RS16140 [WP_061955012_1] or WP_061956780.1 or WP_061957379.1 or WP_061958667.1 or WP_061959083.1 or WP_061959549.1

5. Aspartate semialdehyde dehydrogenase  irreversible, EC 1.2.1.11
   4-Phospho-L-aspartate + H+ + NADPH → L-Aspartate 4-semialdehyde + NADP+ + Phosphate  (cytosol)
   Genes: asd [WP_061959442_1]

6. L-asparaginase, EC 3.5.1.38
   L-Asparagine + H2O → L-Aspartate + Ammonium  (cytosol)
   Genes: WP_061958218.1 or K8O84_RS17605 [WP_061959407_1]

7. L-aspartate oxidase, EC 1.4.3.2
   L-Aspartate + H2O + O2 → Hydrogen peroxide + Ammonium + Oxaloacetate  (cytosol)
   Genes: nadB [WP_061952853_1]

8. L-asparaginase, EC 3.5.1.38
   L-Asparagine + H2O → L-Aspartate + Ammonium  (periplasm)
   Genes: WP_061958218.1